Organism: Actibacterium mucosum KCTC 23349. Proteins placed by automatic annotation (unreviewed entries).

Other members. Genes: ACMU_14390 (A0A037ZHF1)

Pathway: UDP-alpha-D-xylose biosynthesis (nucleotide-sugar biosynthesis) in Actibacterium mucosum KCTC 23349.
